A KEGG organism pathway
Organism: Homoserinimonas hongtaonis (Prokaryotes > Bacteria > Actinomycetota > Homoserinimonas)
Projected from a reference pathway through KEGG orthologs, so not all of it need apply to this organism.

Reactions
Propanoyl-CoA <=> Propenoyl-CoA. Propanoyl-CoA + Oxygen <=> Propenoyl-CoA + Hydrogen peroxide (R12356, EC 1.3.3.6). Catalysed by acyl-CoA oxidase: C2138_11770.
3-Oxopropanoate => Acetyl-CoA. 3-Oxopropanoate + CoA + NAD+ <=> Acetyl-CoA + CO2 + NADH + H+ (R00705, EC 1.2.1.18, 1.2.1.27). Catalysed by malonate-semialdehyde dehydrogenase (acetylating) / methylmalonate-semialdehyde dehydrogenase: mmsA (C2138_12465).
3-Oxopropanoate => Acetyl-CoA. 3-Oxopropanoate + CoA + NADP+ <=> Acetyl-CoA + CO2 + NADPH + H+ (R00706, EC 1.2.1.18). Catalysed by malonate-semialdehyde dehydrogenase (acetylating) / methylmalonate-semialdehyde dehydrogenase: mmsA.
Propanoyl-CoA => (S)-Methylmalonyl-CoA. ATP + Propanoyl-CoA + HCO3- <=> ADP + Orthophosphate + (S)-Methylmalonyl-CoA (R01859, EC 6.4.1.3). Catalysed by acetyl-CoA/propionyl-CoA/long-chain acyl-CoA carboxylase, biotin carboxylase, biotin carboxyl carrier protein: C2138_02635; propionyl-CoA/long-chain acyl-CoA carboxylase carboxyl transferase subunit: C2138_02670.
Oxaloacetate + Propanoyl-CoA <=> 2-Methylcitrate. 2-Methylcitrate + CoA <=> Propanoyl-CoA + Oxaloacetate + H2O (R00931, EC 2.3.3.5). Catalysed by 2-methylcitrate synthase: C2138_10065.
2-Methylcitrate => (Z)-But-2-ene-1,2,3-tricarboxylate. 2-Methylcitrate <=> (Z)-But-2-ene-1,2,3-tricarboxylate + H2O (R04424, EC 4.2.1.79). Catalysed by 2-methylcitrate dehydratase: C2138_10075.
(2S,3R)-3-Hydroxybutane-1,2,3-tricarboxylate <=> Succinate. (2S,3R)-3-Hydroxybutane-1,2,3-tricarboxylate <=> Pyruvate + Succinate (R00409, EC 4.1.3.30). Catalysed by methylisocitrate lyase: prpB (C2138_10070).
Propanoyl-CoA <=> Propionyladenylate. Propionyladenylate + CoA <=> AMP + Propanoyl-CoA (R00926, EC 6.2.1.1). Catalysed by acetyl-CoA synthetase: acs (C2138_02195), acs (C2138_12585).
Propionyladenylate <=> Propanoate. ATP + Propanoate <=> Diphosphate + Propionyladenylate (R01354, EC 6.2.1.1). Catalysed by acetyl-CoA synthetase: acs.
Propanoyl phosphate <=> Propanoyl-CoA. Propanoyl-CoA + Orthophosphate <=> Propanoyl phosphate + CoA (R00921, EC 2.3.1.8). Catalysed by phosphate acetyltransferase: C2138_10430.
Thiamin diphosphate + 2-Oxobutanoate => 2-(alpha-Hydroxypropyl)thiamine diphosphate. 2-Oxobutanoate + Thiamin diphosphate <=> 2-(alpha-Hydroxypropyl)thiamine diphosphate + CO2 (R10996, EC 1.2.4.4). Catalysed by 2-oxoisovalerate dehydrogenase E1 component subunit alpha: C2138_13400, C2138_08135; 2-oxoisovalerate dehydrogenase E1 component subunit beta: C2138_08130, C2138_13395.
2-(alpha-Hydroxypropyl)thiamine diphosphate + Enzyme N6-(lipoyl)lysine <=> Enzyme N6-(S-propyldihydrolipoyl)lysine + Thiamin diphosphate (R10997, EC 1.2.4.4). Catalysed by 2-oxoisovalerate dehydrogenase E1 component subunit alpha: C2138_13400, C2138_08135; 2-oxoisovalerate dehydrogenase E1 component subunit beta: C2138_08130, C2138_13395.
Enzyme N6-(S-propyldihydrolipoyl)lysine => Enzyme N6-(dihydrolipoyl)lysine + Propanoyl-CoA. Propanoyl-CoA + Enzyme N6-(dihydrolipoyl)lysine <=> CoA + Enzyme N6-(S-propyldihydrolipoyl)lysine (R10998, EC 2.3.1.168). Catalysed by 2-oxoisovalerate dehydrogenase E2 component (dihydrolipoyl transacylase): C2138_13390, C2138_08125.
Enzyme N6-(dihydrolipoyl)lysine => Enzyme N6-(lipoyl)lysine. Enzyme N6-(dihydrolipoyl)lysine + NAD+ <=> Enzyme N6-(lipoyl)lysine + NADH + H+ (R07618, EC 1.8.1.4). Catalysed by dihydrolipoyl dehydrogenase: lpdA (C2138_07110).
Propanoate <=> Propanoyl phosphate. ATP + Propanoate <=> ADP + Propanoyl phosphate (R01353, EC 2.7.2.1). Catalysed by acetate kinase: C2138_10425.
Propenoyl-CoA => Propanoyl-CoA. Propanoyl-CoA + NADP+ <=> Propenoyl-CoA + NADPH + H+ (R00919, EC 1.3.1.-). Catalysed by acrylyl-CoA reductase (NADPH): C2138_00255.
Acetyl-CoA => Malonyl-CoA. ATP + Acetyl-CoA + HCO3- <=> ADP + Orthophosphate + Malonyl-CoA (R00742, EC 6.4.1.2). Catalysed by acetyl-CoA/propionyl-CoA/long-chain acyl-CoA carboxylase, biotin carboxylase, biotin carboxyl carrier protein: C2138_02635.
(S)-Methylmalonate semialdehyde => Propanoyl-CoA. (S)-Methylmalonate semialdehyde + CoA + NAD+ <=> Propanoyl-CoA + CO2 + NADH + H+ (R00935, EC 1.2.1.27). Catalysed by malonate-semialdehyde dehydrogenase (acetylating) / methylmalonate-semialdehyde dehydrogenase: mmsA.
Succinate <=> Succinyl-CoA. ATP + Succinate + CoA <=> ADP + Orthophosphate + Succinyl-CoA (R00405, EC 6.2.1.5). Catalysed by succinyl-CoA synthetase alpha subunit: C2138_01205; succinyl-CoA synthetase beta subunit: C2138_01200.

This pathway is Propanoate metabolism - Homoserinimonas hongtaonis.
KEGG pathway salc00640
Class: Metabolism > Carbohydrate metabolism

Modules complete in this genome
Methylcitrate cycle (M00982)
